A KEGG organism pathway
Organism: Leptotrichia hongkongensis (Prokaryotes > Bacteria > Fusobacteriota > Leptotrichia)
Derived from the reference map by orthology, which does not show that the pathway is active here.
Only part of this genome's gene assignments is listed here.

Interactions and regulation (reference wiring, genes placed by orthology):
* Key: -> activation, -| inhibition, => induced expression, =| repressed expression, --- binding, -+- dissociation, ..> indirect effect, -/- lost interaction, ... state change.
* JMUB5056_1443 [MMAB] -> Cob(II)alamin (binding/association)

Genes:
* JMUB5056_1056: methionine synthase [K00548; EC 2.1.1.13]
* JMUB5056_1443: ATP/cobalamin adenosyltransferase [K00798; EC 2.5.1.17]

The pathway described above: Cobalamin transport and metabolism - Leptotrichia hongkongensis
KEGG pathway lhg04980
Class: Organismal Systems > Digestive system
